Organism: Janthinobacterium svalbardense. Proteins placed by automatic annotation (unreviewed entries).

Member: phosphogluconate dehydratase (EC 4.2.1.12). Genes: edd (CNX70_23070, A0A290X151)
  6-phospho-D-gluconate = 2-dehydro-3-deoxy-6-phospho-D-gluconate + H2O [RHEA:17277]

Pathway: Entner-Doudoroff pathway (carbohydrate metabolism) in Janthinobacterium svalbardense.
